49283.16 (emmamglass/ProbioticsAndWomensHealth): Styrene degradation
Organism: Paenibacillus thiaminolyticus
4 reactions and 8 genes.
The model file names no subsystems; reactions are grouped by the subsystem or pathway that their identifiers have in BiGG, VMH, KEGG or MetaCyc, so a group may be only a fragment of its pathway.
Gene identifiers with a prefix, such as lagg:B0E33_10030, appear to be sequence matches in KEGG and can belong to other species.

1. Acrylamidase (rxn38278_c), EC 3.5.1.4
   Acrylamide + H2O => Acrylate + NH3  (cytosol)
   Genes: lagg:B0E33_10030 or vei:Veis_0353 or paea:R70723_07540

2. rxn03799 (rxn03799_c), EC 2.8.3.12
   Acetyl-CoA + Acrylate <=> Acetate + Acrylyl-CoA  (cytosol)
   Genes: plut:EI981_26470 or plut:EI981_26465

3. rxn03704 (rxn03704_c), EC 1.13.11.2
   3-Vinylcatechol + O2 => 2-Hydroxy-6-oxoocta-2,4,7-trienoate + H+  (cytosol)
   Genes: bmet:BMMGA3_14555 or nmk:CHR53_09980

4. NIT2 (NITRILASE 2) (rxn31354_c), EC 3.5.5.1
   NH3 + PACT => Benzyl cyanide + 2 H2O + H+  (cytosol)
   Genes: pow:IJ21_31630

Genes: lagg:B0E33_10030, vei:Veis_0353, paea:R70723_07540, plut:EI981_26470, plut:EI981_26465, bmet:BMMGA3_14555, nmk:CHR53_09980, pow:IJ21_31630